AMP biosynthesis via de novo pathway in Aporhodopirellula rubra

Class: Purine metabolism. Proteins placed by automatic annotation (unreviewed entries).

Sub-pathway: AMP from IMP
Step 1 of 2: adenylosuccinate synthase (EC 6.3.4.4). Genes: purA (FHS27_001419, A0A7W5H565)
  IMP + L-aspartate + GTP = N(6)-(1,2-dicarboxyethyl)-AMP + GDP + phosphate + 2 H(+) [RHEA:15753]
Step 2 of 2: adenylosuccinate lyase (EC 4.3.2.2). Genes: FHS27_005838 (A0A7W5H7U6)
  N(6)-(1,2-dicarboxyethyl)-AMP = fumarate + AMP [RHEA:16853]
  (2S)-2-[5-amino-1-(5-phospho-beta-D-ribosyl)imidazole-4-carboxamido]succinate = 5-amino-1-(5-phospho-beta-D-ribosyl)imidazole-4-carboxamide + fumarate [RHEA:23920]
